Glycerol fermentation in Mycena chlorophos

Class: Polyol metabolism. Proteins placed by automatic annotation (unreviewed entries).

Sub-pathway: glycerone phosphate from glycerol (oxidative route)
Step 2 of 2: glycerone kinase (EC 2.7.1.29); triokinase (EC 2.7.1.28). Genes: HMN09_00875100 (A0A8H6SMM7)
  dihydroxyacetone + ATP = dihydroxyacetone phosphate + ADP + H(+) [RHEA:15773]
  D-glyceraldehyde + ATP = D-glyceraldehyde 3-phosphate + ADP + H(+) [RHEA:13941]
